L-kynurenine degradation in Platysternon megacephalum

Class: Amino-acid degradation. Proteins placed by automatic annotation (unreviewed entries).

Sub-pathway: L-alanine and anthranilate from L-kynurenine
Step 1 of 1: kynureninase (EC 3.7.1.3). Genes: KYNU (DR999_PMT06794, A0A4D9ERX2)
  L-kynurenine + H2O = anthranilate + L-alanine + H(+) [RHEA:16813]
  3-hydroxy-L-kynurenine + H2O = 3-hydroxyanthranilate + L-alanine + H(+) [RHEA:25143]
